urate conversion to allantoin I

Organism: Eucalyptus grandis
Source: EgrandisCyc enzyme list, placed on PMN pathways by enzyme name (computationally predicted pathway/genome database)

Identifier: PWY-5691
Pathway class: Urate Degradation
Linked pathways: (S)-(+)-allantoin -> Allantoin Degradation
Evidence in the reference record: computational, experimental
References: PMID 1998721

Summary (from the reference record of this pathway):
The purine degradation pathway plays an important role in nitrogen metabolism in most organisms. The final product of de novo purine biosynthesis, IMP, is degraded through sequential enzymatic steps into urate, which contains a high level of nitrogen [PMID 11891236] (see purine nucleotides degradation I (plants)). In most organisms, including some bacteria, plants, and certain animals, urate is metabolized via a common pathway, producing the stereospecific form (S)-(+)-allantoin as the final product [PMID 16317038]. Some organisms that are not able to degrade urate include humans, apes, birds and reptiles [PMID 16462750]. It has previously been thought that allantoin is formed from urate in a single step, catalyzed by sepiapterin reductase. However, it is now established that the process involves three different enzymes [PMID 16462750]. In the first step of the pathway factor-independent urate hydroxylase catalyzes the conversion of urate to 5-hydroxyisourate. 5-hydroxyisourate is relatively unstable, and indeed decomposes in vitro to yield allantoin. However, this spontaneous reaction is unlikely to be physiologically relevant, because spontaneous decomposition yields racemic allantoin, while organisms contain mostly the (S)-(+)-allantoin enantiomer. An enzyme that catalyzes the hydrolysis of the N1-C6 bond of 5-hydroxyisourate, forming 2-oxo-4-hydroxy-4-carboxy-5-ureidoimidazoline, has been discovered and isolated from Glycine max [PMID 10567345]. An enzyme that catalyzes the decarboxylation of 2-oxo-4-hydroxy-4-carboxy-5-ureidoimidazoline to (S)-(+)-allantoin was first discovered in mouse [PMID 16462750] and later purified from Arabidopsis thaliana col[PMID 20167108, 20511299] and Bacillus subtilis [PMID 17567580]. This pathway is part of various metaboilc processes, including both degradative pathways, such as the degradation of purines to glyoxylate and urea or ammonia, and biosynthetic pathways, such as the plant biosynthesis of ureides, which is part of the mechanism used by tropical legumes to trasport the nitrogen fixed by their bacterial symbionts in the root nodules to the rest of the plant (see ureide biosynthesis).

Reaction steps:
1. urate + dioxygen + H2O => (S)-5-hydroxyisourate + hydrogen peroxide (EC 1.7.3.3; URATE-OXIDASE-RXN)
   enzyme: urate hydroxylase, encoded by Eucgr.J00287, Eucgr.J00283
2. (S)-5-hydroxyisourate + H2O => (S)-2-oxo-4-hydroxy-4-carboxy-5-ureidoimidazoline + H+ (EC 3.5.2.17; 3.5.2.17-RXN)
   enzyme: 5-hydroxyisourate hydrolase, encoded by Eucgr.D01130
3. H+ + (S)-2-oxo-4-hydroxy-4-carboxy-5-ureidoimidazoline => (S)-(+)-allantoin + CO2 (EC 4.1.1.97; RXN-6201)
   enzyme: 5-hydroxy-2-oxo-4-ureido-2,5-dihydro-1H imidazole-5-carboxylate decarboxylase, encoded by Eucgr.D01130

Genes (3): Eucgr.J00287, Eucgr.J00283, Eucgr.D01130
